Organism: Canis lupus familiaris

Receptors in cell-cell communication lists:
IL13RA1: listed by ConnectomeDB2025; inferred from the human pair; PMID 23103943
IL13RA2 (Interleukin-13 receptor subunit alpha-2): listed by ConnectomeDB2025; inferred from the human pair; PMID 9130652
IL2RB: listed by ConnectomeDB2025; inferred from the human pair; PMID 11035066
IL2RG (Cytokine receptor common subunit gamma): listed by ConnectomeDB2025; inferred from the human pair; PMID 8266078
IL4R: listed by ConnectomeDB2025; inferred from the human pair; PMID 11786020, 7918378

Ligand: IL4
Protein name: Interleukin-4